Phosphatidylcholine biosynthesis in Rattus norvegicus

Class: Phospholipid metabolism. Proteins placed by automatic annotation (unreviewed entries).

Sub-pathway: phosphatidylcholine from phosphocholine
Step 1 of 2: choline-phosphate cytidylyltransferase (EC 2.7.7.15). Genes: Pcyt1b (G3V7M5)
  phosphocholine + CTP + H(+) = CDP-choline + diphosphate [RHEA:18997]

Not placed at a step:
Member: phosphatidylethanolamine N-methyltransferase (EC 2.1.1.17); phosphatidyl-N-methylethanolamine N-methyltransferase (EC 2.1.1.71). Genes: Pemt (A0A8I6AJS4)
  a 1,2-diacyl-sn-glycero-3-phosphoethanolamine + S-adenosyl-L-methionine = a 1,2-diacyl-sn-glycero-3-phospho-N-methylethanolamine + S-adenosyl-L-homocysteine + H(+) [RHEA:11164]
  a 1,2-diacyl-sn-glycero-3-phospho-N-methylethanolamine + S-adenosyl-L-methionine = a 1,2-diacyl-sn-glycero-3-phospho-N,N-dimethylethanolamine + S-adenosyl-L-homocysteine + H(+) [RHEA:32735]
  a 1,2-diacyl-sn-glycero-3-phospho-N,N-dimethylethanolamine + S-adenosyl-L-methionine = a 1,2-diacyl-sn-glycero-3-phosphocholine + S-adenosyl-L-homocysteine + H(+) [RHEA:32739]
  1,2-di-(9Z,12Z,15Z-octadecatrienoyl)-sn-glycero-3-phosphoethanolamine + S-adenosyl-L-methionine = 1,2-di-(9Z,12Z,15Z-octadecatrienoyl)-sn-glycero-3-phospho-N-methylethanolamine + S-adenosyl-L-homocysteine + H(+) [RHEA:70751]
  1-hexadecanoyl-2-(4Z,7Z,10Z,13Z,16Z,19Z-docosahexaenoyl)-sn-glycero-3-phospho-N,N-dimethylethanolamine + S-adenosyl-L-methionine = 1-hexadecanoyl-2-(4Z,7Z,10Z,13Z,16Z,19Z-docosahexaenoyl)-sn-glycero-3-phosphocholine + S-adenosyl-L-homocysteine + H(+) [RHEA:70771]
  1,2-di-(9Z-octadecenoyl)-sn-glycero-3-phospho-N,N-dimethylethanolamine + S-adenosyl-L-methionine = 1,2-di-(9Z-octadecenoyl)-sn-glycero-3-phosphocholine + S-adenosyl-L-homocysteine + H(+) [RHEA:70623]
  1,2-di-(9Z-octadecenoyl)-sn-glycero-3-phospho-N-methylethanolamine + S-adenosyl-L-methionine = 1,2-di-(9Z-octadecenoyl)-sn-glycero-3-phospho-N,N-dimethylethanolamine + S-adenosyl-L-homocysteine + H(+) [RHEA:46112]
  1-hexadecanoyl-2-(4Z,7Z,10Z,13Z,16Z,19Z-docosahexaenoyl)-sn-glycero-3-phospho-N-methylethanolamine + S-adenosyl-L-methionine = 1-hexadecanoyl-2-(4Z,7Z,10Z,13Z,16Z,19Z-docosahexaenoyl)-sn-glycero-3-phospho-N,N-dimethylethanolamine + S-adenosyl-L-homocysteine + H(+) [RHEA:70767]
  1,2-di-(9Z-octadecenoyl)-sn-glycero-3-phosphoethanolamine + S-adenosyl-L-methionine = 1,2-di-(9Z-octadecenoyl)-sn-glycero-3-phospho-N-methylethanolamine + S-adenosyl-L-homocysteine + H(+) [RHEA:70619]
  1-hexadecanoyl-2-(4Z,7Z,10Z,13Z,16Z,19Z-docosahexaenoyl)-sn-glycero-3-phosphoethanolamine + S-adenosyl-L-methionine = 1-hexadecanoyl-2-(4Z,7Z,10Z,13Z,16Z,19Z-docosahexaenoyl)-sn-glycero-3-phospho-N-methylethanolamine + S-adenosyl-L-homocysteine + H(+) [RHEA:70763]
  1,2-di-(9Z,12Z-octadecadienoyl)-sn-glycero-3-phospho-N,N-dimethylethanolamine + S-adenosyl-L-methionine = 1,2-di-(9Z,12Z-octadecadienoyl)-sn-glycero-3-phosphocholine + S-adenosyl-L-homocysteine + H(+) [RHEA:70747]
  1,2-di-(9Z,12Z-octadecadienoyl)-sn-glycero-3-phospho-N-methylethanolamine + S-adenosyl-L-methionine = 1,2-di-(9Z,12Z-octadecadienoyl)-sn-glycero-3-phospho-N,N-dimethylethanolamine + S-adenosyl-L-homocysteine + H(+) [RHEA:70743]
  1,2-di-(9Z,12Z,15Z-octadecatrienoyl)-sn-glycero-3-phospho-N,N-dimethylethanolamine + S-adenosyl-L-methionine = 1,2-di-(9Z,12Z,15Z-octadecatrienoyl)-sn-glycero-3-phosphocholine + S-adenosyl-L-homocysteine + H(+) [RHEA:70759]
  1,2-di-(9Z,12Z,15Z-octadecatrienoyl)-sn-glycero-3-phospho-N-methylethanolamine + S-adenosyl-L-methionine = 1,2-di-(9Z,12Z,15Z-octadecatrienoyl)-sn-glycero-3-phospho-N,N-dimethylethanolamine + S-adenosyl-L-homocysteine + H(+) [RHEA:70755]
  1,2-di-(9Z,12Z-octadecadienoyl)-sn-glycero-3-phosphoethanolamine + S-adenosyl-L-methionine = 1,2-di-(9Z,12Z-octadecadienoyl)-sn-glycero-3-phospho-N-methylethanolamine + S-adenosyl-L-homocysteine + H(+) [RHEA:70739]
Member: phosphatidylethanolamine N-methyltransferase (EC 2.1.1.17); phosphatidyl-N-methylethanolamine N-methyltransferase (EC 2.1.1.71). Genes: Pemt (A0A8I6GAY9)
  a 1,2-diacyl-sn-glycero-3-phosphoethanolamine + S-adenosyl-L-methionine = a 1,2-diacyl-sn-glycero-3-phospho-N-methylethanolamine + S-adenosyl-L-homocysteine + H(+) [RHEA:11164]
  a 1,2-diacyl-sn-glycero-3-phospho-N,N-dimethylethanolamine + S-adenosyl-L-methionine = a 1,2-diacyl-sn-glycero-3-phosphocholine + S-adenosyl-L-homocysteine + H(+) [RHEA:32739]
  a 1,2-diacyl-sn-glycero-3-phospho-N-methylethanolamine + S-adenosyl-L-methionine = a 1,2-diacyl-sn-glycero-3-phospho-N,N-dimethylethanolamine + S-adenosyl-L-homocysteine + H(+) [RHEA:32735]
  1,2-di-(9Z-octadecenoyl)-sn-glycero-3-phospho-N-methylethanolamine + S-adenosyl-L-methionine = 1,2-di-(9Z-octadecenoyl)-sn-glycero-3-phospho-N,N-dimethylethanolamine + S-adenosyl-L-homocysteine + H(+) [RHEA:46112]
  1-hexadecanoyl-2-(4Z,7Z,10Z,13Z,16Z,19Z-docosahexaenoyl)-sn-glycero-3-phosphoethanolamine + S-adenosyl-L-methionine = 1-hexadecanoyl-2-(4Z,7Z,10Z,13Z,16Z,19Z-docosahexaenoyl)-sn-glycero-3-phospho-N-methylethanolamine + S-adenosyl-L-homocysteine + H(+) [RHEA:70763]
  1,2-di-(9Z-octadecenoyl)-sn-glycero-3-phospho-N,N-dimethylethanolamine + S-adenosyl-L-methionine = 1,2-di-(9Z-octadecenoyl)-sn-glycero-3-phosphocholine + S-adenosyl-L-homocysteine + H(+) [RHEA:70623]
  1,2-di-(9Z,12Z-octadecadienoyl)-sn-glycero-3-phosphoethanolamine + S-adenosyl-L-methionine = 1,2-di-(9Z,12Z-octadecadienoyl)-sn-glycero-3-phospho-N-methylethanolamine + S-adenosyl-L-homocysteine + H(+) [RHEA:70739]
  1,2-di-(9Z,12Z-octadecadienoyl)-sn-glycero-3-phospho-N-methylethanolamine + S-adenosyl-L-methionine = 1,2-di-(9Z,12Z-octadecadienoyl)-sn-glycero-3-phospho-N,N-dimethylethanolamine + S-adenosyl-L-homocysteine + H(+) [RHEA:70743]
  1,2-di-(9Z,12Z,15Z-octadecatrienoyl)-sn-glycero-3-phospho-N,N-dimethylethanolamine + S-adenosyl-L-methionine = 1,2-di-(9Z,12Z,15Z-octadecatrienoyl)-sn-glycero-3-phosphocholine + S-adenosyl-L-homocysteine + H(+) [RHEA:70759]
  1,2-di-(9Z-octadecenoyl)-sn-glycero-3-phosphoethanolamine + S-adenosyl-L-methionine = 1,2-di-(9Z-octadecenoyl)-sn-glycero-3-phospho-N-methylethanolamine + S-adenosyl-L-homocysteine + H(+) [RHEA:70619]
  1,2-di-(9Z,12Z,15Z-octadecatrienoyl)-sn-glycero-3-phospho-N-methylethanolamine + S-adenosyl-L-methionine = 1,2-di-(9Z,12Z,15Z-octadecatrienoyl)-sn-glycero-3-phospho-N,N-dimethylethanolamine + S-adenosyl-L-homocysteine + H(+) [RHEA:70755]
  1,2-di-(9Z,12Z-octadecadienoyl)-sn-glycero-3-phospho-N,N-dimethylethanolamine + S-adenosyl-L-methionine = 1,2-di-(9Z,12Z-octadecadienoyl)-sn-glycero-3-phosphocholine + S-adenosyl-L-homocysteine + H(+) [RHEA:70747]
  1-hexadecanoyl-2-(4Z,7Z,10Z,13Z,16Z,19Z-docosahexaenoyl)-sn-glycero-3-phospho-N,N-dimethylethanolamine + S-adenosyl-L-methionine = 1-hexadecanoyl-2-(4Z,7Z,10Z,13Z,16Z,19Z-docosahexaenoyl)-sn-glycero-3-phosphocholine + S-adenosyl-L-homocysteine + H(+) [RHEA:70771]
  1,2-di-(9Z,12Z,15Z-octadecatrienoyl)-sn-glycero-3-phosphoethanolamine + S-adenosyl-L-methionine = 1,2-di-(9Z,12Z,15Z-octadecatrienoyl)-sn-glycero-3-phospho-N-methylethanolamine + S-adenosyl-L-homocysteine + H(+) [RHEA:70751]
  1-hexadecanoyl-2-(4Z,7Z,10Z,13Z,16Z,19Z-docosahexaenoyl)-sn-glycero-3-phospho-N-methylethanolamine + S-adenosyl-L-methionine = 1-hexadecanoyl-2-(4Z,7Z,10Z,13Z,16Z,19Z-docosahexaenoyl)-sn-glycero-3-phospho-N,N-dimethylethanolamine + S-adenosyl-L-homocysteine + H(+) [RHEA:70767]
Member: phosphatidylethanolamine N-methyltransferase (EC 2.1.1.17); phosphatidyl-N-methylethanolamine N-methyltransferase (EC 2.1.1.71). Genes: Pemt (A0A8L2RBC3)
  a 1,2-diacyl-sn-glycero-3-phosphoethanolamine + S-adenosyl-L-methionine = a 1,2-diacyl-sn-glycero-3-phospho-N-methylethanolamine + S-adenosyl-L-homocysteine + H(+) [RHEA:11164]
  a 1,2-diacyl-sn-glycero-3-phospho-N,N-dimethylethanolamine + S-adenosyl-L-methionine = a 1,2-diacyl-sn-glycero-3-phosphocholine + S-adenosyl-L-homocysteine + H(+) [RHEA:32739]
  a 1,2-diacyl-sn-glycero-3-phospho-N-methylethanolamine + S-adenosyl-L-methionine = a 1,2-diacyl-sn-glycero-3-phospho-N,N-dimethylethanolamine + S-adenosyl-L-homocysteine + H(+) [RHEA:32735]
  1,2-di-(9Z,12Z-octadecadienoyl)-sn-glycero-3-phosphoethanolamine + S-adenosyl-L-methionine = 1,2-di-(9Z,12Z-octadecadienoyl)-sn-glycero-3-phospho-N-methylethanolamine + S-adenosyl-L-homocysteine + H(+) [RHEA:70739]
  1,2-di-(9Z,12Z-octadecadienoyl)-sn-glycero-3-phospho-N-methylethanolamine + S-adenosyl-L-methionine = 1,2-di-(9Z,12Z-octadecadienoyl)-sn-glycero-3-phospho-N,N-dimethylethanolamine + S-adenosyl-L-homocysteine + H(+) [RHEA:70743]
  1,2-di-(9Z,12Z,15Z-octadecatrienoyl)-sn-glycero-3-phospho-N,N-dimethylethanolamine + S-adenosyl-L-methionine = 1,2-di-(9Z,12Z,15Z-octadecatrienoyl)-sn-glycero-3-phosphocholine + S-adenosyl-L-homocysteine + H(+) [RHEA:70759]
  1,2-di-(9Z-octadecenoyl)-sn-glycero-3-phospho-N-methylethanolamine + S-adenosyl-L-methionine = 1,2-di-(9Z-octadecenoyl)-sn-glycero-3-phospho-N,N-dimethylethanolamine + S-adenosyl-L-homocysteine + H(+) [RHEA:46112]
  1-hexadecanoyl-2-(4Z,7Z,10Z,13Z,16Z,19Z-docosahexaenoyl)-sn-glycero-3-phosphoethanolamine + S-adenosyl-L-methionine = 1-hexadecanoyl-2-(4Z,7Z,10Z,13Z,16Z,19Z-docosahexaenoyl)-sn-glycero-3-phospho-N-methylethanolamine + S-adenosyl-L-homocysteine + H(+) [RHEA:70763]
  1,2-di-(9Z,12Z-octadecadienoyl)-sn-glycero-3-phospho-N,N-dimethylethanolamine + S-adenosyl-L-methionine = 1,2-di-(9Z,12Z-octadecadienoyl)-sn-glycero-3-phosphocholine + S-adenosyl-L-homocysteine + H(+) [RHEA:70747]
  1,2-di-(9Z,12Z,15Z-octadecatrienoyl)-sn-glycero-3-phosphoethanolamine + S-adenosyl-L-methionine = 1,2-di-(9Z,12Z,15Z-octadecatrienoyl)-sn-glycero-3-phospho-N-methylethanolamine + S-adenosyl-L-homocysteine + H(+) [RHEA:70751]
  1,2-di-(9Z-octadecenoyl)-sn-glycero-3-phosphoethanolamine + S-adenosyl-L-methionine = 1,2-di-(9Z-octadecenoyl)-sn-glycero-3-phospho-N-methylethanolamine + S-adenosyl-L-homocysteine + H(+) [RHEA:70619]
  1-hexadecanoyl-2-(4Z,7Z,10Z,13Z,16Z,19Z-docosahexaenoyl)-sn-glycero-3-phospho-N,N-dimethylethanolamine + S-adenosyl-L-methionine = 1-hexadecanoyl-2-(4Z,7Z,10Z,13Z,16Z,19Z-docosahexaenoyl)-sn-glycero-3-phosphocholine + S-adenosyl-L-homocysteine + H(+) [RHEA:70771]
  1,2-di-(9Z-octadecenoyl)-sn-glycero-3-phospho-N,N-dimethylethanolamine + S-adenosyl-L-methionine = 1,2-di-(9Z-octadecenoyl)-sn-glycero-3-phosphocholine + S-adenosyl-L-homocysteine + H(+) [RHEA:70623]
  1,2-di-(9Z,12Z,15Z-octadecatrienoyl)-sn-glycero-3-phospho-N-methylethanolamine + S-adenosyl-L-methionine = 1,2-di-(9Z,12Z,15Z-octadecatrienoyl)-sn-glycero-3-phospho-N,N-dimethylethanolamine + S-adenosyl-L-homocysteine + H(+) [RHEA:70755]
  1-hexadecanoyl-2-(4Z,7Z,10Z,13Z,16Z,19Z-docosahexaenoyl)-sn-glycero-3-phospho-N-methylethanolamine + S-adenosyl-L-methionine = 1-hexadecanoyl-2-(4Z,7Z,10Z,13Z,16Z,19Z-docosahexaenoyl)-sn-glycero-3-phospho-N,N-dimethylethanolamine + S-adenosyl-L-homocysteine + H(+) [RHEA:70767]
